Organism: Litoreibacter janthinus. Proteins placed by automatic annotation (unreviewed entries).

Sub-pathway: chorismate from D-erythrose 4-phosphate and phosphoenolpyruvate
Step 2 of 7: 3-dehydroquinate synthase (EC 4.2.3.4). Genes: aroB (SAMN04488002_1536, A0A1I6GIX5)
  7-phospho-2-dehydro-3-deoxy-D-arabino-heptonate = 3-dehydroquinate + phosphate [RHEA:21968]
Step 3 of 7: 3-dehydroquinate dehydratase (EC 4.2.1.10). Genes: aroQ (SAMN04488002_2563, A0A1I6H613)
  3-dehydroquinate = 3-dehydroshikimate + H2O [RHEA:21096]
Step 4 of 7: shikimate dehydrogenase (NADP(+)) (EC 1.1.1.25). Genes: aroE (SAMN04488002_0625, A0A1I6FZL1)
  shikimate + NADP(+) = 3-dehydroshikimate + NADPH + H(+) [RHEA:17737]
Step 5 of 7: shikimate kinase (EC 2.7.1.71). Genes: aroK (SAMN04488002_1537, A0A1I6GIK8)
  shikimate + ATP = 3-phosphoshikimate + ADP + H(+) [RHEA:13121]
Step 6 of 7: 3-phosphoshikimate 1-carboxyvinyltransferase (EC 2.5.1.19). Genes: aroA (SAMN04488002_1094, A0A1I6G9G4)
  3-phosphoshikimate + phosphoenolpyruvate = 5-O-(1-carboxyvinyl)-3-phosphoshikimate + phosphate [RHEA:21256]
Step 7 of 7: chorismate synthase (EC 4.2.3.5). Genes: aroC (SAMN04488002_0725, A0A1I6G195)
  5-O-(1-carboxyvinyl)-3-phosphoshikimate = chorismate + phosphate [RHEA:21020]

Pathway: chorismate biosynthesis (metabolic intermediate biosynthesis) in Litoreibacter janthinus.
